Gluconeogenesis in Roseofilum reptotaenium AO1-A

Class: Carbohydrate biosynthesis. Proteins placed by automatic annotation (unreviewed entries).

Member: pyruvate, water dikinase (EC 2.7.9.2). Genes: BI308_21370 (A0A1L9QLF7), BI308_13565 (A0A1L9QQY7), BI308_10145 (A0A1L9QSS2)
  pyruvate + ATP + H2O = phosphoenolpyruvate + AMP + phosphate + 2 H(+) [RHEA:11364]
Member: glucose-6-phosphate isomerase (EC 5.3.1.9). Genes: pgi (BI308_19915, A0A1L9QMA6)
  alpha-D-glucose 6-phosphate = beta-D-fructose 6-phosphate [RHEA:11816]
Member: triose-phosphate isomerase (EC 5.3.1.1). Genes: tpiA (BI308_24110, A0A1L9QKA9)
  D-glyceraldehyde 3-phosphate = dihydroxyacetone phosphate [RHEA:18585]
Member: phosphoenolpyruvate carboxykinase (ATP) (EC 4.1.1.49). Genes: pckA (BI308_18530, A0A1L9QND5)
  oxaloacetate + ATP = phosphoenolpyruvate + ADP + CO2 [RHEA:18617]
